Nitrogen metabolism in Helicobacter bizzozeronii CIII 1
Subsystem of EMBL GEMs Helicobacter bizzozeronii CIII 1, a genome-scale metabolic model of Helicobacter bizzozeronii CIII 1. It holds 3 reactions and 1 gene.
The model file names no subsystems; reactions are grouped by the subsystem or pathway that their identifiers have in BiGG, VMH, KEGG or MetaCyc, so a group may be only a fragment of its pathway.

1. Agmatine deaminase, EC 3.5.3.12
   Agmatine + H2O -> H+ + Ammonium + N-Carbamoylputrescine  (cytosol)
   Genes: WP_050801555.1

2. N-carbamoylputrescine amidohydrolase
   2 H+ + 2 H2O + N-Carbamoylputrescine -> Bicarbonate + Ammonium + Putrescine  (cytosol)

3. Nitrite Reductase (Ubiquinole-8, periplasm)
   3 Ubiquinol-8 [cytosol] + 2 H+ [periplasm] + Nitrite [periplasm] -> 3 Ubiquinone-8 [cytosol] + 2 H2O [periplasm] + Ammonium [periplasm]